FMN biosynthesis in Flagellimonas aquimarina

Class: Cofactor biosynthesis. Proteins placed by automatic annotation (unreviewed entries).

Sub-pathway: FMN from riboflavin (ATP route)
Step 1 of 1: riboflavin kinase (EC 2.7.1.26); FAD synthase (EC 2.7.7.2). Genes: DKG77_01435 (A0A316L088)
  riboflavin + ATP = FMN + ADP + H(+) [RHEA:14357]
  FMN + ATP + H(+) = FAD + diphosphate [RHEA:17237]
